Organism: Leptospirillum ferrooxidans C2-3. Proteins placed by automatic annotation (unreviewed entries).

Member: dTDP-4-dehydrorhamnose 3,5-epimerase (EC 5.1.3.13). Genes: LFE_0804 (I0IML9), LFE_1345 (I0IP29)
  dTDP-4-dehydro-6-deoxy-alpha-D-glucose = dTDP-4-dehydro-beta-L-rhamnose [RHEA:16969]
Member: dTDP-4-dehydrorhamnose reductase (EC 1.1.1.133). Genes: LFE_0913 (I0IMW8), LFE_1342 (I0IP26)
  dTDP-beta-L-rhamnose + NADP(+) = dTDP-4-dehydro-beta-L-rhamnose + NADPH + H(+) [RHEA:21796]

Pathway: dTDP-L-rhamnose biosynthesis (carbohydrate biosynthesis) in Leptospirillum ferrooxidans C2-3.
